Minicystis-rosea (paromita98/RECONSTRUCTION-OF-GENOME-SCALE-METABOLIC-MODEL): arachidonate metabolites biosynthesis
Organism: Minicystis rosea
4 reactions and 5 genes.

1. (5Z,13E)-(15S)-9alpha,11alpha-Epidioxy-15-hydroxyprosta-5,13-thromboxane-A2-isomerase (rxn01625_c0), EC 5.3.99.5
   Prostaglandin H2 ⇌ Thromboxane A2  (cytosol)
   Genes: NZ_CP016211_1_15391684_15393021
   KEGG R02268; MetaNetX MNXR107420

2. leukotriene-C4 hydrolase (rxn02727_c0), EC 2.3.2.2
   H2O + Leukotriene C4 ⇌ L-Glutamate + LTD4  (cytosol)
   Genes: NZ_CP016211_1_10202121_10200640 or NZ_CP016211_1_12851418_12849808 or NZ_CP016211_1_9899325_9900653
   KEGG R09875; MetaNetX MNXR113275

3. (5Z)-(15S)-11alpha-hydroxy-9,15-dioxoprostanoate:NAD+ delta13-oxidoreductase (rxn03133_c0), EC 1.3.1.48
   H+ + NADH + (5Z,13E)-11alpha-Hydroxy-9,15-dioxoprost-13-enoate → NAD + (5Z)-(15S)-11alpha-Hydroxy-9,15-dioxoprostanoate  (cytosol)
   Genes: NZ_CP016211_1_1730065_1731060
   KEGG R04556; MetaNetX MNXR108964

4. (5Z)-(15S)-11alpha-hydroxy-9,15-dioxoprostanoate:NADP+ delta13-oxidoreductase (rxn03134_c0), EC 1.3.1.48
   H+ + NADPH + (5Z,13E)-11alpha-Hydroxy-9,15-dioxoprost-13-enoate → NADP + (5Z)-(15S)-11alpha-Hydroxy-9,15-dioxoprostanoate  (cytosol)
   Genes: NZ_CP016211_1_1730065_1731060
   KEGG R04557; MetaNetX MNXR108965